Pathway: Riboflavin metabolism - Mycoplasma capricolum subsp. capripneumoniae F38
KEGG pathway mcap00740
Organism: Mycoplasma capricolum subsp. capripneumoniae F38 (Prokaryotes > Bacteria > Mycoplasmatota > Mycoplasma)
Projected from a reference pathway through KEGG orthologs, so not all of it need apply to this organism.
Class: Metabolism > Metabolism of cofactors and vitamins

Reactions
- 5-Amino-6-(5'-phospho-D-ribitylamino)uracil => 5-Amino-6-(1-D-ribitylamino)uracil. 5-Amino-6-(5'-phospho-D-ribitylamino)uracil + H2O <=> 5-Amino-6-(1-D-ribitylamino)uracil + Orthophosphate (R07280, EC 3.1.3.104). Catalysed by 5-amino-6-(5-phospho-D-ribitylamino)uracil phosphatase: MCCPF38_00201.
- Riboflavin => FMN. ATP + Riboflavin <=> ADP + FMN (R00549, EC 2.7.1.26). Catalysed by riboflavin kinase / FMN adenylyltransferase: ribF_1 (MCCPF38_00081), ribF_2 (MCCPF38_00403).
- FMN => FAD. ATP + FMN <=> Diphosphate + FAD (R00161, EC 2.7.7.2). Catalysed by riboflavin kinase / FMN adenylyltransferase: ribF_1, ribF_2.
